Ubiquinone biosynthesis in Paraburkholderia piptadeniae

Class: Cofactor biosynthesis. Proteins placed by automatic annotation (unreviewed entries).

Member: chorismate lyase (EC 4.1.3.40). Genes: ubiC (BN2476_240187, A0A1N7S0I9)
  chorismate = 4-hydroxybenzoate + pyruvate [RHEA:16505]
Member: 4-hydroxybenzoate polyprenyltransferase (EC 2.5.1.39). Genes: ubiA (BN2476_80026, A0A1N7RLN1), ubiA (BN2476_210133, A0A1N7RW05)
  all-trans-octaprenyl diphosphate + 4-hydroxybenzoate = 4-hydroxy-3-(all-trans-octaprenyl)benzoate + diphosphate [RHEA:27782]
Member: 2-methoxy-6-polyprenyl-1,4-benzoquinol methylase (EC 2.1.1.201); demethylmenaquinone methyltransferase (EC 2.1.1.163). Genes: ubiE (BN2476_230108, A0A1N7RWY3)
  a 2-methoxy-6-(all-trans-polyprenyl)benzene-1,4-diol + S-adenosyl-L-methionine = a 5-methoxy-2-methyl-3-(all-trans-polyprenyl)benzene-1,4-diol + S-adenosyl-L-homocysteine + H(+) [RHEA:28286]
  a 2-demethylmenaquinol + S-adenosyl-L-methionine = a menaquinol + S-adenosyl-L-homocysteine + H(+) [RHEA:42640]
Member: 4-hydroxy-3-polyprenylbenzoate decarboxylase (EC 4.1.1.98). Genes: ubiD (BN2476_200072, A0A1N7RV58)
  a 4-hydroxy-3-(all-trans-polyprenyl)benzoate + H(+) = a 2-(all-trans-polyprenyl)phenol + CO2 [RHEA:41680]
Member: 3-demethylubiquinol 3-O-methyltransferase (EC 2.1.1.64); 2-polyprenyl-6-hydroxyphenol methylase (EC 2.1.1.222). Genes: ubiG (BN2476_640119, A0A1N7SMV0)
  a 3-demethylubiquinol + S-adenosyl-L-methionine = a ubiquinol + S-adenosyl-L-homocysteine + H(+) [RHEA:44380]
  a 3-(all-trans-polyprenyl)benzene-1,2-diol + S-adenosyl-L-methionine = a 2-methoxy-6-(all-trans-polyprenyl)phenol + S-adenosyl-L-homocysteine + H(+) [RHEA:31411]
Member: 3-demethoxyubiquinol 3-hydroxylase (EC 1.14.99.60). Genes: coq (BN2476_310105, A0A1N7S475)
  a 5-methoxy-2-methyl-3-(all-trans-polyprenyl)benzene-1,4-diol + AH2 + O2 = a 3-demethylubiquinol + A + H2O [RHEA:50908]
Other members. Genes: BN2476_50021 (A0A1N7RKL0), ubiB (BN2476_230105, A0A1N7RWX2), ubiK (BN2476_230231, A0A1N7RXF3), ubiJ (BN2476_230106, A0A1N7RY32), BN2476_500208 (A0A1N7SGE2), BN2476_1110010 (A0A1N7SUT5)
